Protein processing in endoplasmic reticulum - Argentina anserina (silverweed cinquefoil)
KEGG pathway aans04141
Organism: Argentina anserina (silverweed cinquefoil) (Eukaryotes > Plants > Eudicots > Rose family)
Genes are placed on KEGG's reference pathway by orthology. The organism may not use every step.
Only part of this genome's gene assignments is listed here.
Class: Genetic Information Processing > Folding, sorting and degradation

Interactions and regulation (reference wiring, genes placed by orthology):
  126797738 [SEC13]/126798973 [SEC13]/126802689 [SEC31] binds 126785932 [SEC23] group (126785932 [SEC23], 126790482 [SEC23], 126801761 [SEC23], 126790165 [SEC24], 126790263 [SEC24], 126799720 [SEC24]) and 126792971 [SAR1]/126792972 [SAR1]/126798040 [SAR1].
  126790251 [PREB]/126802937 [PREB] activates 126792971 [SAR1]/126792972 [SAR1]/126798040 [SAR1].
  126789595 [ERO1L] activates 126783323 [PDIA1] group (126783323 [PDIA1], 126786670 [PDIA1], 126793755 [PDIA1], 126801094 [PDIA1], 126797545 [PDIA6], 126800155 [PDIA6]).
  126782575 [BCAP31] group (126782575 [BCAP31], 126787968 [BCAP31], 126788772 [BCAP31], 126799265 [BCAP31]) binds the complex of 126782026 [SSR1]/126799133 [SSR2] + 126789074 [SEC61A] group (126789074 [SEC61A], 126789117 [SEC61B], 126802408 [SEC61B], 126793156 [SEC61G], 126794404 [SEC61G]).
  126791301 [UBXN6]/126787701 [NSFL1C]/126798591 [NSFL1C] binds 126784219 [VCP]/126793829 [VCP]/126797830 [VCP].
  126782948 [NPLOC4] binds 126784219 [VCP]/126793829 [VCP]/126797830 [VCP].

Genes:
  126792730: mannosyl-oligosaccharide glucosidase [K01228; EC 3.2.1.106]
  126790092: mannosyl-oligosaccharide 1,2-alpha-mannosidase MNS2-like isoform X1 [K01230; EC 3.2.1.113]
  126801175: mannosyl-oligosaccharide 1,2-alpha-mannosidase MNS1 [K01230; EC 3.2.1.113]
  126782118: SKP1-like protein 1B [K03094]
  126783033: SKP1-like protein 11 [K03094]
  126783334: SKP1-like protein 1A [K03094]
  126784623: SKP1-like protein 20 [K03094]
  126785756: SKP1-like protein 1A [K03094]
  126786962: SKP1-like protein 14 [K03094]
  126786963: SKP1-like protein 14 [K03094]
  126795925: SKP1-like protein 1B [K03094]
  126796190: SKP1-like protein 1A [K03094]
  126800680: SKP1-like protein 1B [K03094]
  126786591: eukaryotic translation initiation factor 2 subunit alpha homolog [K03237]
  126782419: heat shock 70 kDa protein 3-like [K03283]
  126785327: heat shock cognate 70 kDa protein-like [K03283]
  126793949: heat shock cognate 70 kDa protein-like [K03283]
  126796254: stromal 70 kDa heat shock-related protein, chloroplastic-like [K03283]
  126796397: heat shock cognate 70 kDa protein [K03283]
  126800485: heat shock 70 kDa protein 1 [K03283]
  126801145: heat shock cognate 70 kDa protein-like [K03283]
  126801206: heat shock 70 kDa protein [K03283]
  126801630: heat shock 70 kDa protein 4 [K03283]
  126801983: stromal 70 kDa heat shock-related protein, chloroplastic [K03283]
  126802928: heat shock 70 kDa protein 4-like [K03283]
  126803395: heat shock cognate 70 kDa protein 2-like [K03283]
  126803727: heat shock 70 kDa protein 4-like [K03283]
  126803809: heat shock cognate 70 kDa protein 2-like [K03283]
  126803880: heat shock cognate 70 kDa protein 2-like [K03283]
  126803991: heat shock cognate 70 kDa protein-like [K03283]
  126788908: heat shock protein 90-2 [K04079]
  126801655: heat shock protein 83 [K04079]
  126788352: ubiquitin domain-containing protein DSK2a-like [K04523]
  126805553: ubiquitin domain-containing protein DSK2a-like [K04523]
  126788753: mannosyl-oligosaccharide alpha-1,3-glucosidase [K05546; EC 3.2.1.207]
  126791409: ubiquitin-conjugating enzyme E2 11-like [K06689; EC 2.3.2.23]
  126793156: protein transport protein Sec61 subunit gamma [K07342]
  126794404: protein transport protein Sec61 subunit gamma [K07342]
  126787903: S2P endopeptidase [K07765; EC 3.4.24.85]
  126792971: GTP-binding protein SAR1A [K07953; EC 3.6.5.-]
  126792972: GTP-binding protein SAR1A-like [K07953; EC 3.6.5.-]
  126798040: GTP-binding protein SAR1A-like [K07953; EC 3.6.5.-]
  126792336: calnexin homolog [K08054]
  126794195: calnexin homolog [K08054]
  126798173: calreticulin-3 [K08057]
  126798410: calreticulin isoform X1 [K08057]
  126800888: calreticulin-3-like [K08057]
  126785628: membrane-bound transcription factor site-1 protease [K08653; EC 3.4.21.112]
  126796075: serine/threonine-protein kinase/endoribonuclease IRE1b [K08852; EC 2.7.11.1, 3.1.26.-]
  126789117: protein transport protein Sec61 subunit beta [K09481]
  126802408: protein transport protein Sec61 subunit beta [K09481]
  126801085: hypoxia up-regulated 1 [K09486]
  126783544: endoplasmin homolog [K09487]
  126790060: heat shock protein 90-5, chloroplastic [K09487]
  126800994: heat shock protein 90-6, mitochondrial [K09487]
  126796161: luminal-binding protein [K09490; EC 5.6.1.10]
  126796679: luminal-binding protein 5 [K09490; EC 5.6.1.10]
  126801791: LOW QUALITY PROTEIN: chaperone protein dnaJ A6-like [K09503]
  126793991: DnaJ homolog subfamily B member 11 [K09517]
  126796640: DnaJ homolog subfamily C member 3 [K09523]
  126801657: translocation protein SEC63 [K09540]
  126782881: E3 ubiquitin-protein ligase CHIP [K09561; EC 2.3.2.27]
  126783323: protein disulfide-isomerase-like [K09580; EC 5.3.4.1]
  126786670: protein disulfide isomerase-like 1-4 [K09580; EC 5.3.4.1]
  126793755: protein disulfide-isomerase 5-2 [K09580; EC 5.3.4.1]
  126801094: protein disulfide isomerase-like 1-6 [K09580; EC 5.3.4.1]
  126797545: probable protein disulfide-isomerase A6 [K09584; EC 5.3.4.1]
  126800155: protein disulfide isomerase-like 2-3 [K09584; EC 5.3.4.1]
  126796215: ER degradation enhancer, mannosidase alpha-like 1 [K10084]
  126789999: ER degradation enhancer, mannosidase alpha-like 2 [K10085]
  126797974: protein OS-9 [K10088]
  126790388: ubiquitin-conjugating enzyme E2 J1 [K10578; EC 2.3.2.23]
  126801215: ubiquitin conjugation factor E4 B [K10597; EC 2.3.2.27]
  126802630: E3 ubiquitin-protein ligase synoviolin [K10601; EC 2.3.2.27]
  126801612: E3 ubiquitin-protein ligase AMFR [K10636; EC 2.3.2.36]
  126785342: E3 ubiquitin-protein ligase MARCH6 [K10661; EC 2.3.2.27]
  126800858: ubiquitin receptor RAD23b-like [K10839]
  126789595: ERO1-like protein alpha [K10950; EC 1.8.4.-]
  126789074: uncharacterized protein LOC126789074 [K10956]
  126793161: UDP-glucose:glycoprotein glucosyltransferase [K11718; EC 2.4.1.-]
  126797789: ataxin-3 [K11863; EC 3.4.22.-]
  126788520: uncharacterized protein LOC126788520 isoform X1 [K12275]
  126782944: dolichyl-diphosphooligosaccharide---protein glycosyltransferase subunit 2 (ribophorin II) [K12667]
  126785220: dolichyl-diphosphooligosaccharide---protein glycosyltransferase subunit DAD1/OST2 [K12668]
  126785134: dolichyl-diphosphooligosaccharide---protein glycosyltransferase subunit DDOST/WBP1 [K12670]
  126782026: translocon-associated protein subunit alpha [K13249]
  126799133: uncharacterized protein LOC126799133 [K13250]
  126784219: cell division cycle protein 48 homolog [K13525]
  126793829: cell division control protein 48 homolog E-like [K13525]
  126797830: cell division cycle protein 48 homolog [K13525]
  126786665: ubiquitin thioesterase OTU1 [K13719; EC 3.1.2.-]
  126786076: 18.5 kDa class I heat shock protein [K13993]
  126786827: 15.7 kDa heat shock protein, peroxisomal [K13993]
  126787149: 16.9 kDa class I heat shock protein 3-like [K13993]
  126788644: 18.1 kDa class I heat shock protein-like [K13993]
  126800113: 26.5 kDa heat shock protein, mitochondrial [K13993]
  126801920: 17.8 kDa class I heat shock protein-like [K13993]
  126790251: SEC12-like protein 2 [K14003]
  126802937: SEC12-like protein 1 [K14003]
  126797738: protein transport protein SEC13 homolog B [K14004]
  126798973: protein transport protein SEC13 homolog A-like [K14004]
  126802689: protein transport protein SEC31 homolog B [K14005]
  126785932: protein transport protein SEC23 [K14006]
  126790482: protein transport protein SEC23-like [K14006]
  126801761: protein transport protein SEC23 [K14006]
  126790165: protein transport protein Sec24-like At4g32640 [K14007]
  126790263: protein transport protein Sec24-like At4g32640 isoform X1 [K14007]
  126799720: protein transport protein Sec24-like At3g07100 [K14007]
  126782575: uncharacterized protein LOC126782575 [K14009]
  126787968: uncharacterized protein LOC126787968 [K14009]
  126788772: uncharacterized protein LOC126788772 [K14009]
  126799265: uncharacterized protein LOC126799265 [K14009]
  126791301: UBX domain-containing protein 6 [K14011]
  126787701: plant UBX domain-containing protein 4-like [K14012]
  126798591: plant UBX domain-containing protein 4-like [K14012]
  126782948: nuclear protein localization protein 4 [K14015]
  126785127: phospholipase A-2-activating protein [K14018]
  126796434: SEL1 protein [K14026]
  126785793: dolichyl-diphosphooligosaccharide---protein glycosyltransferase subunit MAGT1/TUSC3 [K19478]
  126788824: mannosyl-oligosaccharide 1,2-alpha-mannosidase MNS3 [K23741; EC 3.2.1.209]
  126790818: oligosaccharyltransferase complex subunit OSTC [K26501]
  126795679: transmembrane protein 258 [K26502]
  126783637: dolichyl-diphosphooligosaccharide--protein glycosyltransferase subunit KCP2 [K28202]
